# A6IJ50
Organism: Rattus norvegicus (translated from human by orthology)
Evidence: text mining, prediction, high-throughput screens or automatic expansion of pathway diagrams; not curated as such by hand
Identifier: A6IJ50

Text-mined or predicted regulation:
- Transcription factors without a cited paper, each regulates transcription of A6IJ50: A0A8I5ZMQ8, A6IHU9, Egr1, Fos, Foxa1, Hnf4a, Tal1, Tp53 [PAZAR, DoRothEA confidence D]; Gata2 [ARACNe-GTEx, PAZAR, DoRothEA confidence D]; Nr3c1 [ENCODE-proximal]